Organism: Zea mays
Source: MapMan bin assignment (MapMan store resource 537)

Genes assigned to this bin (2):
- LOC109940240 (protein CHUP1, chloroplastic)
- Zm00001d009649

MapMan bin: Cytoskeleton organisation > plastid movement > motility factor (CHUP)
Identifier: 20.5.1
Parent bin: Cytoskeleton organisation > plastid movement
